Organism: Nicotiana tabacum
Source: PlantRegMap

Genes with the motif in their promoter (396):
LOC107797586, TRNAT-CGU, LOC107808355, LOC107797975, LOC107810727, LOC107811242, LOC107762625, LOC107795030, LOC107766003, LOC107786401, LOC107766097, LOC107805437, LOC107768498, LOC107794297, LOC107774402, LOC107824450, LOC107768579, LOC107786398, LOC107766440, LOC107803855, LOC107787356, LOC107796909, LOC107785851, LOC107782065, LOC107770789,
LOC107822900, LOC107765067, LOC107794720, LOC107795464, LOC107764621, LOC107807660, LOC107815901, LOC107807686, LOC107830804, LOC107766819, LOC107794926, LOC107785039, LOC107800980, LOC107819038, LOC107773183, LOC107808722, LOC107777308, LOC107824252, LOC107779039, LOC107815817, LOC107798033, LOC107815480, LOC107760394, LOC107768113, LOC107773509,
LOC107784361, LOC107791081, LOC107811202, LOC107819713, LOC107802098, LOC107765597, LOC107805400, LOC107774508, LOC107803744, LOC107763649, LOC107770761, LOC107825581, LOC107823428, LOC107793615, LOC107777162, LOC107813784, LOC107816377, LOC107813817, LOC107817388, LOC107815837, LOC107831106, LOC107776544, LOC107825288, LOC107793407, LOC107782355,
LOC107786245, LOC107828671, LOC107814413, LOC107783257, LOC107767690, LOC107769910, LOC107775667, LOC107803181, LOC107775681, LOC107781280, LOC107807264, LOC107815870, LOC107784651, LOC107811651, LOC107797904, LOC107802240, LOC107798634, LOC107768263, LOC107783056, LOC107805089, LOC107810280, LOC107763040, LOC107762880, LOC107788323, LOC107801870,
LOC107822225, LOC107805126, LOC107816430, LOC107815639, LOC107830336, LOC107765627, LOC107812405, LOC107828691, LOC107795814, LOC107820301, LOC107809775, LOC107804038, orf190, LOC107795269, LOC107785464, LOC107788641, LOC107828426, LOC107768965, TRNAL-UAG, LOC107773978, LOC107826786, LOC107811994, LOC107802479, LOC107776760, LOC107779365,
LOC107810236, LOC107794061, LOC107804610, LOC107768847, LOC107766367, LOC107789678, LOC107786192, LOC107776385, LOC107776410, LOC107792195, LOC107799601, LOC107822162, LOC107781684, LOC107816595, LOC107798398, LOC107767527, LOC107768208, LOC107805666, LOC107786675, LOC107789588, LOC107806350, LOC107817318, LOC107812441, LOC107790863, LOC107829886,
LOC107804259, TRNAR-UCG, LOC107798687, LOC107832607, LOC107785945, LOC107764546, LOC107823004, LOC107807077, LOC107804389, LOC107817347, LOC107824287, LOC107799081, LOC107772293, LOC107814084, LOC107819055, LOC107761566, LOC107832477, LOC107820900, LOC107798704, LOC107791372, LOC107813686, LOC107824975, LOC107775478, LOC107794704, LOC107808439,
LOC107779740, LOC107784437, LOC107805299, LOC107830208, LOC107826833, LOC107761959, LOC107809796, LOC107817970, LOC107783047, LOC107772947, LOC107804746, LOC107785247, LOC107804859, LOC107817325, LOC107815820, LOC107781110, LOC107823359, LOC107825280, LOC107767355, LOC107766951, LOC107794480, LOC107797692, LOC107812054, LOC107772027, LOC107829137,
LOC107803271, LOC107782257, LOC107799600, LOC107805568, LOC107773534, LOC107820133, LOC107770562, LOC107775785, TRNAM-CAU, LOC107807663, LOC107785198, LOC107829623, LOC107828075, LOC107804063, LOC107798282, LOC107782015, LOC107820214, LOC107814390, LOC107831983, LOC107791200, LOC107822423, LOC107784792, LOC107817854, LOC107820773, LOC107814501,
LOC107785359, LOC107806467, LOC107783692, LOC107832497, LOC107826191, LOC107784309, LOC107826743, LOC107769184, LOC107790339, LOC107769788, LOC107769270, LOC107785801, LOC107803333, LOC107781408, LOC107806183, LOC107772406, LOC107811890, LOC107782837, LOC107799967, LOC107801174, orf121a, LOC107767723, LOC107759321, LOC107784271, LOC107830034,
LOC107781322, LOC107777745, LOC107800959, LOC107761375, LOC107759361, LOC107784357, LOC107759320, LOC107759247, LOC107819860, LOC107828092, LOC107790225, LOC107759293, LOC107795331, LOC107780450, atpF, LOC107766249, LOC107761831, LOC107827525, LOC107824099, LOC107812396, LOC107761604, LOC107818205, LOC107814696, LOC107809910, LOC107799972,
LOC107800869, LOC107767205, LOC107822057, LOC107812905, LOC107830106, TRNAE-UUC, LOC107800401, TRNAC-GCA, LOC107795034, LOC107759552, LOC107830161, LOC107773420, LOC107814058, LOC107798453, TRNAH-GUG, LOC107791963, LOC107811077, LOC107815410, LOC107820551, LOC107770092, LOC107826043, LOC107794594, LOC107797103, LOC107800577, LOC107763035,
LOC107768577, LOC107771503, LOC107793096, LOC107826691, LOC107782094, LOC107790410, LOC107823266, LOC107814799, LOC107766923, LOC107774711, LOC107818992, LOC107793663, LOC107821455, LOC107780718, LOC107791853, LOC107812127, LOC107808299, LOC107768219, LOC107799310, LOC107765239, LOC107829291, LOC107794525, LOC107787854, LOC107819650, LOC107778024,
LOC107832510, LOC107785721, LOC107774848, rps13, LOC107784500, LOC107795657, LOC107788533, LOC107824422, LOC107817213, LOC107823361, LOC107803026, LOC107802276, LOC107799318, LOC107763109, LOC107806949, LOC107790024, LOC107777756, LOC107811181, LOC107783752, LOC107770544, LOC107813103, LOC107826607, LOC107811275, LOC107777108, LOC107767735,
LOC107782541, LOC107830852, LOC107814680, LOC107817306, LOC107788202, LOC107797514, LOC107821411, LOC107773244, LOC107759857, LOC107815953, LOC107767914, LOC107817892, LOC107794505, LOC107829930, orf136, LOC107770248, LOC107783084, LOC107807867, LOC107809405, LOC107793277, LOC107787023, LOC107787286, LOC107806329, LOC107778214, LOC107825053,
LOC107828447, LOC107796671, LOC107800530, LOC107784000, LOC107808570, LOC107787048, LOC107785575, LOC107803455, TRNAV-CAC, LOC107818028, LOC107822635, LOC107782117, LOC107817121, LOC107818565, LOC107793894, LOC107825067, LOC107830685, LOC107780579, LOC107778473, LOC107767191, LOC107820858

Regulon: LOC107791353 targets
